Organism: Cupidesulfovibrio liaohensis KPS, genome GCF_031326125.1 (Thermodesulfobacteriota); 1 of 2 orthologous groups of one pathway present.

- AsnB, Asparagine synthetase B (glutamine-hydrolyzing) (COG0367; EC 6.3.5.4): KPS_RS15700 (WP_309541089.1, 641 aa)
  L-aspartate + L-glutamine + ATP + H2O = L-asparagine + L-glutamate + AMP + diphosphate + H(+)
Not found in this genome: AsnA (COG2502)

Pathway or system: Asparagine biosynthesis.
